Organism: Oryza brachyantha
Source: MapMan bin assignment (PLAZA 5.0)

Genes assigned to this bin (1):
- LOC102707939 (thiol-disulfide oxidoreductase LTO1)

MapMan bin: Protein modification > cysteine disulfide formation > chloroplast > thiol-disulfide oxidoreductase (LTO1)
Identifier: 18.12.2.1
Parent bin: Protein modification > cysteine disulfide formation > chloroplast
